A KEGG organism pathway
Organism: Oceaniferula spumae (Prokaryotes > Bacteria > Verrucomicrobiota > Oceaniferula)
The steps and any description are KEGG's general ones. This genome's genes are matched to them by orthology.

[Reaction sequence 1]
1. L-Glutamate => L-Glutamyl-tRNA(Glu). tRNA(Glu) + L-Glutamate + ATP <=> L-Glutamyl-tRNA(Glu) + Diphosphate + AMP (R05578, EC 6.1.1.17). Catalysed by glutamyl-tRNA synthetase: gltX (NT6N_05710).
2. L-Glutamyl-tRNA(Glu) => (S)-4-Amino-5-oxopentanoate. L-Glutamyl-tRNA(Glu) + NADPH + H+ <=> (S)-4-Amino-5-oxopentanoate + tRNA(Glu) + NADP+ (R04109, EC 1.2.1.70). Catalysed by glutamyl-tRNA reductase: hemA (NT6N_00760).
3. (S)-4-Amino-5-oxopentanoate => 5-Aminolevulinate. 5-Aminolevulinate <=> (S)-4-Amino-5-oxopentanoate (R02272, EC 5.4.3.8). Catalysed by glutamate-1-semialdehyde 2,1-aminomutase: hemL (NT6N_17560).
4. 5-Aminolevulinate => Porphobilinogen. 2 5-Aminolevulinate <=> Porphobilinogen + 2 H2O (R00036, EC 4.2.1.24). Catalysed by porphobilinogen synthase: hemB (NT6N_37580).
5. Porphobilinogen => Hydroxymethylbilane. 4 Porphobilinogen + H2O <=> Hydroxymethylbilane + 4 Ammonia (R00084, EC 2.5.1.61). Catalysed by hydroxymethylbilane synthase: hemC (NT6N_00770).
6. Hydroxymethylbilane => Uroporphyrinogen III. Hydroxymethylbilane <=> Uroporphyrinogen III + H2O (R03165, EC 4.2.1.75). Catalysed by uroporphyrinogen III methyltransferase / synthase: NT6N_00780.
7. Uroporphyrinogen III => Coproporphyrinogen III. Uroporphyrinogen III <=> Coproporphyrinogen III + 4 CO2 (R03197, EC 4.1.1.37). Catalysed by uroporphyrinogen decarboxylase: hemE (NT6N_13720).
8. Coproporphyrinogen III => Protoporphyrinogen IX. Coproporphyrinogen III + Oxygen <=> Protoporphyrinogen IX + 2 CO2 + 2 H2O (R03220, EC 1.3.3.3). Catalysed by coproporphyrinogen III oxidase: NT6N_01260.
9. Protoporphyrinogen IX => Protoporphyrin. Protoporphyrinogen IX + 3 Oxygen <=> Protoporphyrin + 3 Hydrogen peroxide (R03222, EC 1.3.3.4). Catalysed by protoporphyrinogen/coproporphyrinogen III oxidase: hemG (NT6N_04970).
10. Protoporphyrin => Heme. Protoporphyrin + Fe2+ <=> Heme + 2 H+ (R00310, EC 4.98.1.1). Catalysed by protoporphyrin/coproporphyrin ferrochelatase: hemH (NT6N_37200).

[Reaction sequence 2 (genes listed for only part of it)]
1. L-Glutamyl-tRNA(Glu) => (S)-4-Amino-5-oxopentanoate. Reaction R04109 (hemA), as in step 2 of reaction sequence 1.
2. (S)-4-Amino-5-oxopentanoate => 5-Aminolevulinate. Reaction R02272 (hemL), as in step 3 of reaction sequence 1.
3. 5-Aminolevulinate => Porphobilinogen. Reaction R00036 (hemB), as in step 4 of reaction sequence 1.
4. Porphobilinogen => Hydroxymethylbilane. Reaction R00084 (hemC), as in step 5 of reaction sequence 1.
5. Hydroxymethylbilane => Uroporphyrinogen III. Reaction R03165 (NT6N_00780), as in step 6 of reaction sequence 1.
6. Uroporphyrinogen III => Coproporphyrinogen III. Reaction R03197 (hemE), as in step 7 of reaction sequence 1.
7. Coproporphyrinogen III => Coproporphyrin III. Coproporphyrinogen III + 3 Oxygen <=> Coproporphyrin III + 3 Hydrogen peroxide (R04178, EC 1.3.3.15). Catalysed by protoporphyrinogen/coproporphyrinogen III oxidase: hemG.
8. Coproporphyrin III => Fe-coproporphyrin III. Fe-coproporphyrin III + 2 H+ <=> Coproporphyrin III + Fe2+ (R11329, EC 4.99.1.9). Catalysed by protoporphyrin/coproporphyrin ferrochelatase: hemH.
9. Fe-coproporphyrin III => Heme. Reaction R11522. No gene is listed for this step.

[Further reactions]
- Uroporphyrinogen III => Precorrin 2. 2 S-Adenosyl-L-methionine + Uroporphyrinogen III <=> 2 S-Adenosyl-L-homocysteine + Precorrin 2 (R03194, EC 2.1.1.107). Catalysed by uroporphyrinogen III methyltransferase / synthase: NT6N_00780.
- Sirohydrochlorin => Cobalt-sirohydrochlorin. Sirohydrochlorin + Cobalt ion <=> Cobalt-sirohydrochlorin + 2 H+ (R05807, EC 4.99.1.3). Catalysed by sirohydrochlorin cobaltochelatase: NT6N_00860.
- Cob(II)yrinate a,c diamide => Adenosyl cobyrinate a,c diamide. 2 ATP + 2 Cob(II)yrinate a,c diamide + [Reduced NADPH---hemoprotein reductase] <=> 2 Triphosphate + 2 Adenosyl cobyrinate a,c diamide + [Oxidized NADPH---hemoprotein reductase] (R12184, EC 2.5.1.17). Catalysed by cob(I)alamin adenosyltransferase: NT6N_10940.
- Cob(I)yrinate a,c diamide => Adenosyl cobyrinate a,c diamide. Cob(I)yrinate a,c diamide + ATP <=> Adenosyl cobyrinate a,c diamide + Triphosphate (R05220, EC 2.5.1.17). Catalysed by cob(I)alamin adenosyltransferase: NT6N_10940.
- Uroporphyrinogen I => Coproporphyrinogen I. Uroporphyrinogen I <=> Coproporphyrinogen I + 4 CO2 (R04972, EC 4.1.1.37). Catalysed by uroporphyrinogen decarboxylase: hemE.
- Fe2+ => Fe3+. Oxygen + 4 Fe2+ + 4 H+ <=> 4 Fe3+ + 2 H2O (R00078, EC 1.16.3.1). Catalysed by bacterioferritin: NT6N_21780.
- Bilirubin beta-diglucuronide => D-Urobilinogen. Bilirubin beta-diglucuronide + 2 H2O + 3 Reduced acceptor <=> D-Urobilinogen + 2 D-Glucuronate + 3 Acceptor (R04979, EC 3.2.1.31). Catalysed by beta-glucuronidase: NT6N_18510.
- Heme => Heme O. Heme + H2O + trans,trans-Farnesyl diphosphate <=> Heme O + Diphosphate (R07411, EC 2.5.1.141). Catalysed by heme o synthase: ctaB (NT6N_31780).
- Heme O => Heme A. Heme O + H2O + 2 Acceptor <=> Heme A + 2 Reduced acceptor (R07412, EC 1.17.99.9). Catalysed by heme a synthase: NT6N_00950.
- Cob(I)alamin => Cobamide coenzyme. ATP + Cob(I)alamin <=> Triphosphate + Cobamide coenzyme (R01492, EC 2.5.1.17). Catalysed by cob(I)alamin adenosyltransferase: NT6N_10940.
- Cobinamide => Adenosyl cobinamide. ATP + Cobinamide <=> Triphosphate + Adenosyl cobinamide (R07268, EC 2.5.1.17). Catalysed by cob(I)alamin adenosyltransferase: NT6N_10940.

The pathway described above: Porphyrin metabolism - Oceaniferula spumae
KEGG pathway osu00860
Class: Metabolism > Metabolism of cofactors and vitamins

[Modules complete in this genome]
- Heme biosynthesis, plants and bacteria, glutamate => heme (M00121)
